Cell Envelope Biosynthesis in unicellular cyanobacterium SU2
Subsystem of EMBL GEMs unicellular cyanobacterium SU2, a genome-scale metabolic model of unicellular cyanobacterium SU2. It holds 105 reactions and 42 genes.
The model file names no subsystems; reactions are grouped by the subsystem or pathway that their identifiers have in BiGG, VMH, KEGG or MetaCyc, so a group may be only a fragment of its pathway.

- Acetoacetyl-ACP + H+ + Nicotinamide adenine dinucleotide phosphate - reduced ⇌ (3R)-3-Hydroxyacyl-[acyl-carrier protein] + Nicotinamide adenine dinucleotide phosphate in the cytosol. 3-oxoacyl-[acyl-carrier-protein] reductase (n-C4:0) (EC 1.1.1.100), encoded by WP_085433793.1 or WP_085434992.1 or WP_085435243.1 or WP_085435881.1 or WP_085436726.1.
- (3R)-3-Hydroxyacyl-[acyl-carrier protein] → But-2-enoyl-[acyl-carrier protein] + H2O in the cytosol. 3-hydroxyacyl-[acyl-carrier-protein] dehydratase (n-C4:0) (EC 4.2.1.58), encoded by WP_085433042.1.
- But-2-enoyl-[acyl-carrier protein] + H+ + Nicotinamide adenine dinucleotide phosphate - reduced → Butyryl-ACP (n-C4:0ACP) + Nicotinamide adenine dinucleotide phosphate in the cytosol. Enoyl-[acyl-carrier-protein] reductase (NADPH) (n-C4:0) (EC 2.3.1.86), encoded by WP_085433539.1.
- Butyryl-ACP (n-C4:0ACP) + H+ + Malonyl-[acyl-carrier protein] → 3-Oxohexanoyl-[acyl-carrier protein] + Acyl carrier protein + CO2 in the cytosol. 3-oxoacyl-[acyl-carrier-protein] synthase (n-C6:0) (EC 2.3.1.86), encoded by WP_085433075.1 or WP_085435225.1.
- 3-Oxohexanoyl-[acyl-carrier protein] + H+ + Nicotinamide adenine dinucleotide phosphate - reduced ⇌ (R)-3-Hydroxyhexanoyl-[acyl-carrier protein] + Nicotinamide adenine dinucleotide phosphate in the cytosol. 3-oxoacyl-[acyl-carrier-protein] reductase (n-C6:0) (EC 2.3.1.86), encoded by WP_085433793.1 or WP_085434992.1 or WP_085435243.1 or WP_085435881.1 or WP_085436726.1.
- (R)-3-Hydroxyhexanoyl-[acyl-carrier protein] → H2O + Trans-Hex-2-enoyl-[acyl-carrier protein] in the cytosol. 3-hydroxyacyl-[acyl-carrier-protein] dehydratase (n-C6:0) (EC 4.2.1.59), encoded by WP_085433042.1.
- H+ + Nicotinamide adenine dinucleotide phosphate - reduced + Trans-Hex-2-enoyl-[acyl-carrier protein] → Hexanoyl-ACP (n-C6:0ACP) + Nicotinamide adenine dinucleotide phosphate in the cytosol. Enoyl-[acyl-carrier-protein] reductase (NADPH) (n-C6:0) (EC 2.3.1.86), encoded by WP_085433539.1.
- H+ + Hexanoyl-ACP (n-C6:0ACP) + Malonyl-[acyl-carrier protein] → 3-Oxooctanoyl-[acyl-carrier protein] + Acyl carrier protein + CO2 in the cytosol. 3-oxoacyl-[acyl-carrier-protein] synthase (n-C8:0) (EC 2.3.1.86), encoded by WP_085433075.1 or WP_085435225.1.
- 3-Oxooctanoyl-[acyl-carrier protein] + H+ + Nicotinamide adenine dinucleotide phosphate - reduced ⇌ (R)-3-Hydroxyoctanoyl-[acyl-carrier protein] + Nicotinamide adenine dinucleotide phosphate in the cytosol. 3-oxoacyl-[acyl-carrier-protein] reductase (n-C8:0) (EC 2.3.1.86), encoded by WP_085433793.1 or WP_085434992.1 or WP_085435243.1 or WP_085435881.1 or WP_085436726.1.
- (R)-3-Hydroxyoctanoyl-[acyl-carrier protein] → H2O + Trans-Oct-2-enoyl-[acyl-carrier protein] in the cytosol. 3-hydroxyacyl-[acyl-carrier-protein] dehydratase (n-C8:0) (EC 4.2.1.59), encoded by WP_085433042.1.
- H+ + Nicotinamide adenine dinucleotide phosphate - reduced + Trans-Oct-2-enoyl-[acyl-carrier protein] → Nicotinamide adenine dinucleotide phosphate + Octanoyl-ACP (n-C8:0ACP) in the cytosol. Enoyl-[acyl-carrier-protein] reductase (NADPH) (n-C8:0) (EC 2.3.1.86), encoded by WP_085433539.1.
- H+ + Malonyl-[acyl-carrier protein] + Octanoyl-ACP (n-C8:0ACP) → 3-Oxodecanoyl-[acyl-carrier protein] + Acyl carrier protein + CO2 in the cytosol. 3-oxoacyl-[acyl-carrier-protein] synthase (n-C10:0) (EC 2.3.1.86), encoded by WP_085433075.1 or WP_085435225.1.
- 3-Oxodecanoyl-[acyl-carrier protein] + H+ + Nicotinamide adenine dinucleotide phosphate - reduced ⇌ (R)-3-Hydroxydecanoyl-[acyl-carrier protein] + Nicotinamide adenine dinucleotide phosphate in the cytosol. 3-oxoacyl-[acyl-carrier-protein] reductase (n-C10:0) (EC 2.3.1.86), encoded by WP_085433793.1 or WP_085434992.1 or WP_085435243.1 or WP_085435881.1 or WP_085436726.1.
- (R)-3-Hydroxydecanoyl-[acyl-carrier protein] → H2O + Trans-Dec-2-enoyl-[acyl-carrier protein] in the cytosol. 3-hydroxyacyl-[acyl-carrier-protein] dehydratase (n-C10:0) (EC 4.2.1.59), encoded by WP_085433042.1.
- H+ + Nicotinamide adenine dinucleotide phosphate - reduced + Trans-Dec-2-enoyl-[acyl-carrier protein] → Decanoyl-ACP (n-C10:0ACP) + Nicotinamide adenine dinucleotide phosphate in the cytosol. Enoyl-[acyl-carrier-protein] reductase (NADPH) (n-C10:0) (EC 2.3.1.86), encoded by WP_085433539.1.
- Decanoyl-ACP (n-C10:0ACP) + H+ + Malonyl-[acyl-carrier protein] → 3-Oxododecanoyl-[acyl-carrier protein] + Acyl carrier protein + CO2 in the cytosol. 3-oxoacyl-[acyl-carrier-protein] synthase (n-C12:0) (EC 2.3.1.86), encoded by WP_085433075.1 or WP_085435225.1.
- 3-Oxododecanoyl-[acyl-carrier protein] + H+ + Nicotinamide adenine dinucleotide phosphate - reduced ⇌ (R)-3-Hydroxydodecanoyl-[acyl-carrier protein] + Nicotinamide adenine dinucleotide phosphate in the cytosol. 3-oxoacyl-[acyl-carrier-protein] reductase (n-C12:0) (EC 2.3.1.86), encoded by WP_085433793.1 or WP_085434992.1 or WP_085435243.1 or WP_085435881.1 or WP_085436726.1.
- (R)-3-Hydroxydodecanoyl-[acyl-carrier protein] → H2O + Trans-Dodec-2-enoyl-[acyl-carrier protein] in the cytosol. 3-hydroxyacyl-[acyl-carrier-protein] dehydratase (n-C12:0) (EC 4.2.1.59), encoded by WP_085433042.1.
- H+ + Nicotinamide adenine dinucleotide phosphate - reduced + Trans-Dodec-2-enoyl-[acyl-carrier protein] → Dodecanoyl-ACP (n-C12:0ACP) + Nicotinamide adenine dinucleotide phosphate in the cytosol. Enoyl-[acyl-carrier-protein] reductase (NADPH) (n-C12:0) (EC 2.3.1.86), encoded by WP_085433539.1.
- Dodecanoyl-ACP (n-C12:0ACP) + H+ + Malonyl-[acyl-carrier protein] → 3-Oxotetradecanoyl-[acyl-carrier protein] + Acyl carrier protein + CO2 in the cytosol. 3-oxoacyl-[acyl-carrier-protein] synthase (n-C14:0) (EC 2.3.1.86), encoded by WP_085433075.1 or WP_085435225.1.
- 3-Oxotetradecanoyl-[acyl-carrier protein] + H+ + Nicotinamide adenine dinucleotide phosphate - reduced ⇌ (R)-3-Hydroxytetradecanoyl-[acyl-carrier protein] + Nicotinamide adenine dinucleotide phosphate in the cytosol. 3-oxoacyl-[acyl-carrier-protein] reductase (n-C14:0) (EC 2.3.1.86), encoded by WP_085433793.1 or WP_085434992.1 or WP_085435243.1 or WP_085435881.1 or WP_085436726.1.
- (R)-3-Hydroxytetradecanoyl-[acyl-carrier protein] → H2O + Trans-Tetradec-2-enoyl-[acyl-carrier protein] in the cytosol. 3-hydroxyacyl-[acyl-carrier-protein] dehydratase (n-C14:0) (EC 4.2.1.59), encoded by WP_085433042.1.
- H+ + Nicotinamide adenine dinucleotide phosphate - reduced + Trans-Tetradec-2-enoyl-[acyl-carrier protein] → Myristoyl-ACP (n-C14:0ACP) + Nicotinamide adenine dinucleotide phosphate in the cytosol. Enoyl-[acyl-carrier-protein] reductase (NADPH) (n-C14:0) (EC 2.3.1.86), encoded by WP_085433539.1.
- H+ + Malonyl-[acyl-carrier protein] + Myristoyl-ACP (n-C14:0ACP) → 3-Oxohexadecanoyl-[acyl-carrier protein] + Acyl carrier protein + CO2 in the cytosol. 3-oxoacyl-[acyl-carrier-protein] synthase (n-C16:0) (EC 2.3.1.86), encoded by WP_085433075.1 or WP_085435225.1.
- 3-Oxohexadecanoyl-[acyl-carrier protein] + H+ + Nicotinamide adenine dinucleotide phosphate - reduced ⇌ R-3-hydroxypalmitoyl-[acyl-carrier protein] + Nicotinamide adenine dinucleotide phosphate in the cytosol. 3-oxoacyl-[acyl-carrier-protein] reductase (n-C16:0) (EC 2.3.1.86), encoded by WP_085433793.1 or WP_085434992.1 or WP_085435243.1 or WP_085435881.1 or WP_085436726.1.
- R-3-hydroxypalmitoyl-[acyl-carrier protein] → H2O + Trans-Hexadec-2-enoyl-[acyl-carrier protein] in the cytosol. 3-hydroxyacyl-[acyl-carrier-protein] dehydratase (n-C16:0) (EC 4.2.1.59), encoded by WP_085433042.1.
- H+ + Nicotinamide adenine dinucleotide phosphate - reduced + Trans-Hexadec-2-enoyl-[acyl-carrier protein] → Nicotinamide adenine dinucleotide phosphate + Palmitoyl-ACP (n-C16:0ACP) in the cytosol. Enoyl-[acyl-carrier-protein] reductase (NADPH) (n-C16:0) (EC 1.3.1.10), encoded by WP_085433539.1.
- H+ + Malonyl-[acyl-carrier protein] + Palmitoyl-ACP (n-C16:0ACP) → 3-Oxooctadecanoyl-[acyl-carrier protein] + Acyl carrier protein + CO2 in the cytosol. 3-oxoacyl-[acyl-carrier-protein] synthase (n-C18:0) (EC 2.3.1.41), encoded by WP_085433075.1 or WP_085435225.1.
- 3-Oxooctadecanoyl-[acyl-carrier protein] + H+ + Nicotinamide adenine dinucleotide phosphate - reduced ⇌ (R)-3-Hydroxyoctadecanoyl-[acyl-carrier protein] + Nicotinamide adenine dinucleotide phosphate in the cytosol. 3-oxoacyl-[acyl-carrier-protein] reductase (n-C18:0) (EC 1.1.1.100), encoded by WP_085433793.1 or WP_085434992.1 or WP_085435243.1 or WP_085435881.1 or WP_085436726.1.
- (R)-3-Hydroxyoctadecanoyl-[acyl-carrier protein] → H2O + Trans-octadec-2-enoyl-[acyl-carrier protein] in the cytosol. 3-hydroxyacyl-[acyl-carrier-protein] dehydratase (n-C18:0) (EC 4.2.1.61), encoded by WP_085433042.1.
- H+ + Nicotinamide adenine dinucleotide phosphate - reduced + Trans-octadec-2-enoyl-[acyl-carrier protein] → Nicotinamide adenine dinucleotide phosphate + Octadecanoyl-ACP (n-C18:0ACP) in the cytosol. Enoyl-[acyl-carrier-protein] reductase (NADPH) (n-C18:0) (EC 1.3.1.10), encoded by WP_085433539.1.
- Acyl carrier protein + ATP + Tetradecanoate (n-C14:0) → AMP + Myristoyl-ACP (n-C14:0ACP) + Diphosphate in the cytosol. Acyl-[acyl-carrier-protein] synthetase (n-C14:0) (EC 6.2.1.20), encoded by WP_085435487.1.
- H2O + Myristoyl-ACP (n-C14:0ACP) → Acyl carrier protein + H+ + Tetradecanoate (n-C14:0) in the cytosol. Fatty-acyl-ACP hydrolase (EC 3.1.2.14), encoded by WP_085437001.1.
- Acyl carrier protein + ATP + Tetradecenoate (n-C14:1) → AMP + Diphosphate + Cis-tetradec-7-enoyl-[acyl-carrier protein] (n-C14:1) in the cytosol. Acyl-[acyl-carrier-protein] synthetase  (n-C14:1) (EC 6.2.1.20), encoded by WP_085435487.1.
- H+ + Malonyl-[acyl-carrier protein] + Cis-tetradec-7-enoyl-[acyl-carrier protein] (n-C14:1) → 3-oxo-cis-palm-9-eoyl-[acyl-carrier protein] + Acyl carrier protein + CO2 in the cytosol. 3-oxoacyl-[acyl-carrier-protein] synthase (n-C16:1) (EC 2.3.1.41), encoded by WP_085433075.1 or WP_085435225.1.
- 3-oxo-cis-palm-9-eoyl-[acyl-carrier protein] + H+ + Nicotinamide adenine dinucleotide phosphate - reduced → (R)-3-hydroxy-cis-palm-9-eoyl-[acyl-carrier protein] + Nicotinamide adenine dinucleotide phosphate in the cytosol. 3-oxoacyl-[acyl-carrier-protein] reductase (n-C16:1) (EC 1.1.1.100), encoded by WP_085433793.1 or WP_085434992.1 or WP_085435243.1 or WP_085435881.1 or WP_085436726.1.
- (R)-3-hydroxy-cis-palm-9-eoyl-[acyl-carrier protein] → H2O + Trans-3-cis-9-palmitoleoyl-[acyl-carrier protein] in the cytosol. 3-hydroxyacyl-[acyl-carrier-protein] dehydratase (n-C16:1) (EC 4.2.1.61), encoded by WP_085433042.1.
- H+ + Nicotinamide adenine dinucleotide phosphate - reduced + Trans-3-cis-9-palmitoleoyl-[acyl-carrier protein] → Cis-hexadec-9-enoyl-[acyl-carrier protein] (n-C16:1) + Nicotinamide adenine dinucleotide phosphate in the cytosol. Enoyl-[acyl-carrier-protein] reductase (NADPH) (n-C16:1) (EC 1.3.1.10), encoded by WP_085433539.1.
- H+ + Cis-hexadec-9-enoyl-[acyl-carrier protein] (n-C16:1) + Malonyl-[acyl-carrier protein] → 3-oxo-cis-vacc-11-enoyl-[acyl-carrier protein] + Acyl carrier protein + CO2 in the cytosol. 3-oxoacyl-[acyl-carrier-protein] synthase (n-C18:1) (EC 2.3.1.179), encoded by WP_085433075.1 or WP_085435225.1.
- 3-oxo-cis-vacc-11-enoyl-[acyl-carrier protein] + H+ + Nicotinamide adenine dinucleotide phosphate - reduced → (R)-3-hydroxy-cis-vacc-11-enoyl-[acyl-carrier protein] + Nicotinamide adenine dinucleotide phosphate in the cytosol. 3-oxoacyl-[acyl-carrier-protein] reductase (n-C18:1) (EC 1.1.1.100), encoded by WP_085433793.1 or WP_085434992.1 or WP_085435243.1 or WP_085435881.1 or WP_085436726.1.
- (R)-3-hydroxy-cis-vacc-11-enoyl-[acyl-carrier protein] → H2O + Trans-3-cis-11-vacceoyl-[acyl-carrier protein] in the cytosol. 3-hydroxyacyl-[acyl-carrier-protein] dehydratase (n-C18:1) (EC 4.2.1.61), encoded by WP_085433042.1.
- H+ + Nicotinamide adenine dinucleotide phosphate - reduced + Trans-3-cis-11-vacceoyl-[acyl-carrier protein] → Nicotinamide adenine dinucleotide phosphate + Cis-octadec-11-enoyl-[acyl-carrier protein] (n-C18:1) in the cytosol. Enoyl-[acyl-carrier-protein] reductase (NADPH) (n-C18:1) (EC 1.3.1.10), encoded by WP_085433539.1.
- Acyl carrier protein + ATP + Hexadecanoate (n-C16:0) → AMP + Palmitoyl-ACP (n-C16:0ACP) + Diphosphate in the cytosol. Acyl-[acyl-carrier-protein] synthetase  (n-C16:0) (EC 6.2.1.20), encoded by WP_085435487.1.
- H2O + Palmitoyl-ACP (n-C16:0ACP) → Acyl carrier protein + H+ + Hexadecanoate (n-C16:0) in the cytosol. Fatty-acyl-ACP hydrolase (EC 3.1.2.14), encoded by WP_085437001.1.
- Acyl carrier protein + ATP + Hexadecenoate (n-C16:1) → AMP + Cis-hexadec-9-enoyl-[acyl-carrier protein] (n-C16:1) + Diphosphate in the cytosol. Acyl-[acyl-carrier-protein] synthetase  (n-C16:1), encoded by WP_085435487.1.
- H2O + Cis-hexadec-9-enoyl-[acyl-carrier protein] (n-C16:1) → Acyl carrier protein + H+ + Hexadecenoate (n-C16:1) in the cytosol. Fatty-acyl-ACP hydrolase (EC 3.1.2.14), encoded by WP_085437001.1.
- Acyl carrier protein + ATP + Octadecenoate (n-C18:1) → AMP + Cis-octadec-11-enoyl-[acyl-carrier protein] (n-C18:1) + Diphosphate in the cytosol. Acyl-[acyl-carrier-protein] synthetase  (n-C18:1), encoded by WP_085435487.1.
- Acyl carrier protein + ATP + Octadecanoate (n-C18:0) → AMP + Octadecanoyl-ACP (n-C18:0ACP) + Diphosphate in the cytosol. Acyl-[acyl-carrier-protein] synthetase  (n-C18:0) (EC 6.2.1.20), encoded by WP_085435487.1.
- Acyl carrier protein + ATP + Dodecanoate (n-C12:0) → AMP + Dodecanoyl-ACP (n-C12:0ACP) + Diphosphate in the cytosol. Acyl-[acyl-carrier-protein] synthetase  (n-C12:0) (EC 6.2.1.), encoded by WP_085435487.1.
- Dodecanoyl-ACP (n-C12:0ACP) + H2O → Acyl carrier protein + Dodecanoate (n-C12:0) + H+ in the cytosol. Fatty-acyl-ACP hydrolase (EC 3.1.2.21), encoded by WP_085437001.1.
- Acyl carrier protein + ATP + Decanoate (n-C10:0) → AMP + Decanoyl-ACP (n-C10:0ACP) + Diphosphate in the cytosol. Acyl-[acyl-carrier-protein] synthetase  (n-C10:0) (EC 6.2.1.20), encoded by WP_085435487.1.
- Decanoyl-ACP (n-C10:0ACP) + H2O → Acyl carrier protein + Decanoate (n-C10:0) + H+ in the cytosol. Fatty-acyl-ACP hydrolase (EC 3.1.2.21), encoded by WP_085437001.1.
- Acyl carrier protein + ATP + Octanoate (n-C8:0) → AMP + Octanoyl-ACP (n-C8:0ACP) + Diphosphate in the cytosol. Acyl-[acyl-carrier-protein] synthetase  (n-C8:0) (EC 6.2.1.), encoded by WP_085435487.1.
- H2O + Octanoyl-ACP (n-C8:0ACP) → Acyl carrier protein + H+ + Octanoate (n-C8:0) in the cytosol. Fatty-acyl-ACP hydrolase (EC 3.1.2.21), encoded by WP_085437001.1.
- H2O + Cis-tetradec-7-enoyl-[acyl-carrier protein] (n-C14:1) → Acyl carrier protein + H+ + Tetradecenoate (n-C14:1) in the cytosol. Fatty-acyl-ACP hydrolase (EC 3.1.2.14), encoded by WP_085437001.1.
- Trans-Dec-2-enoyl-[acyl-carrier protein] ⇌ Cis-dec-3-enoyl-[acyl-carrier protein] (n-C10:1) in the cytosol. Trans-2-decenoyl-ACP isomerase, no gene assigned.
- Cis-dec-3-enoyl-[acyl-carrier protein] (n-C10:1) + H+ + Malonyl-[acyl-carrier protein] → 3-oxo-cis-dodec-5-enoyl-[acyl-carrier protein] + Acyl carrier protein + CO2 in the cytosol. 3-oxoacyl-[acyl-carrier-protein] synthase (n-C12:1) (EC 2.3.1.41), encoded by WP_085433075.1 or WP_085435225.1.
- 3-oxo-cis-dodec-5-enoyl-[acyl-carrier protein] + H+ + Nicotinamide adenine dinucleotide phosphate - reduced → (R)-3-hydroxy-cis-dodec-5-enoyl-[acyl-carrier protein] + Nicotinamide adenine dinucleotide phosphate in the cytosol. 3-oxoacyl-[acyl-carrier-protein] reductase (n-C12:1) (EC 1.1.1.100), encoded by WP_085433793.1 or WP_085434992.1 or WP_085435243.1 or WP_085435881.1 or WP_085436726.1.
- (R)-3-hydroxy-cis-dodec-5-enoyl-[acyl-carrier protein] → H2O + Trans-3-cis-5-dodecenoyl-[acyl-carrier protein] in the cytosol. 3-hydroxyacyl-[acyl-carrier-protein] dehydratase (n-C12:1) (EC 4.2.1.61), encoded by WP_085433042.1.
- H+ + Nicotinamide adenine dinucleotide phosphate - reduced + Trans-3-cis-5-dodecenoyl-[acyl-carrier protein] → Cis-dodec-5-enoyl-[acyl-carrier protein] (n-C12:1) + Nicotinamide adenine dinucleotide phosphate in the cytosol. Enoyl-[acyl-carrier-protein] reductase (NADPH) (n-C12:1) (EC 1.3.1.10), encoded by WP_085433539.1.
- Cis-dodec-5-enoyl-[acyl-carrier protein] (n-C12:1) + H+ + Malonyl-[acyl-carrier protein] → 3-oxo-cis-myristol-7-eoyl-[acyl-carrier protein] + Acyl carrier protein + CO2 in the cytosol. 3-oxoacyl-[acyl-carrier-protein] synthase (n-C14:1) (EC 2.3.1.41), encoded by WP_085433075.1 or WP_085435225.1.
- 3-oxo-cis-myristol-7-eoyl-[acyl-carrier protein] + H+ + Nicotinamide adenine dinucleotide phosphate - reduced → (R)-3-hydroxy-cis-myristol-7-eoyl-[acyl-carrier protein] + Nicotinamide adenine dinucleotide phosphate in the cytosol. 3-oxoacyl-[acyl-carrier-protein] reductase (n-C14:1) (EC 1.1.1.100), encoded by WP_085433793.1 or WP_085434992.1 or WP_085435243.1 or WP_085435881.1 or WP_085436726.1.
- (R)-3-hydroxy-cis-myristol-7-eoyl-[acyl-carrier protein] → H2O + Trans-3-cis-7-myristoleoyl-[acyl-carrier protein] in the cytosol. 3-hydroxyacyl-[acyl-carrier-protein] dehydratase (n-C14:1) (EC 4.2.1.61), encoded by WP_085433042.1.
- H+ + Nicotinamide adenine dinucleotide phosphate - reduced + Trans-3-cis-7-myristoleoyl-[acyl-carrier protein] → Nicotinamide adenine dinucleotide phosphate + Cis-tetradec-7-enoyl-[acyl-carrier protein] (n-C14:1) in the cytosol. Enoyl-[acyl-carrier-protein] reductase (NADPH) (n-C14:1) (EC 1.3.1.10), encoded by WP_085433539.1.
- 2 D-Alanine + ATP ⇌ ADP + D-Alanyl-D-alanine + H+ + Phosphate in the cytosol. D-alanine-D-alanine ligase (reversible) (EC 6.3.2.4), encoded by WP_085433862.1 or WP_085435404.1.
- D-Alanyl-D-alanine + ATP + UDP-N-acetylmuramoyl-L-alanyl-D-gamma-glutamyl-meso-2,6-diaminopimelate → ADP + H+ + Phosphate + UDP-N-acetylmuramoyl-L-alanyl-D-glutamyl-meso-2,6-diaminopimeloyl-D-alanyl-D-alanine in the cytosol. UDP-N-acetylmuramoyl-L-alanyl-D-glutamyl-meso-2,6-diaminopimeloyl-D-alanyl-D-alanine synthetase (EC 6.3.2.10), encoded by WP_085433989.1.
- Undecaprenyl phosphate + UDP-N-acetylmuramoyl-L-alanyl-D-glutamyl-meso-2,6-diaminopimeloyl-D-alanyl-D-alanine → Undecaprenyl-diphospho-N-acetylmuramoyl-L-alanyl-D-glutamyl-meso-2,6-diaminopimeloyl-D-alanyl-D-alanine + UMP in the cytosol. Phospho-N-acetylmuramoyl-pentapeptide-transferase (meso-2,6-diaminopimelate) (EC 2.7.8.13), encoded by WP_085435573.1.
- UDP-N-acetyl-D-glucosamine + Undecaprenyl-diphospho-N-acetylmuramoyl-L-alanyl-D-glutamyl-meso-2,6-diaminopimeloyl-D-alanyl-D-alanine → H+ + Undecaprenyl-diphospho-N-acetylmuramoyl-(N-acetylglucosamine)-L-ala-D-glu-meso-2,6-diaminopimeloyl-D-ala-D-ala + UDP in the cytosol. UDP-N-acetylglucosamine-N-acetylmuramyl-(pentapeptide)pyrophosphoryl-undecaprenol N-acetylglucosamine transferase (EC 2.4.1.227), encoded by WP_085433929.1.
- H2O + Tetradecanoyl-CoA (n-C14:0CoA) → Coenzyme A + H+ + Tetradecanoate (n-C14:0) in the cytosol. Fatty-acid-CoA thioesterase (tetradecanoate) (EC 3.1.2.2), no gene assigned.
- H2O + Palmitoyl-CoA (n-C16:0CoA) → Coenzyme A + H+ + Hexadecanoate (n-C16:0) in the cytosol. Fatty-acid-CoA thioesterase (hexadecanoate) (EC 3.1.2.22), no gene assigned.
- H2O + Stearoyl-CoA (n-C18:0CoA) → Coenzyme A + H+ + Octadecanoate (n-C18:0) in the cytosol. Fatty-acid-CoA thioesterase (octadecanoate) (EC 3.1.2.2), no gene assigned.
- H2O + Octanoyl-CoA (n-C8:0CoA) → Coenzyme A + H+ + Octanoate (n-C8:0) in the cytosol. Fatty-acid-CoA thioesterase (octanoate), no gene assigned.
- ATP [cytosol] + Coenzyme A [cytosol] + H+ [periplasm] + Tetradecenoate (n-C14:1) [periplasm] → AMP [cytosol] + H+ [cytosol] + Diphosphate [cytosol] + Tetradecenoyl-CoA (n-C14:1CoA) [cytosol]. Fatty-acid-CoA ligase (tetradecenoate transport via vectoral Co-A coupling), no gene assigned.
- H2O + Tetradecenoyl-CoA (n-C14:1CoA) → Coenzyme A + H+ + Tetradecenoate (n-C14:1) in the cytosol. Fatty-acid-CoA thioesterase (tetradecenoate), no gene assigned.
- ATP [cytosol] + Coenzyme A [cytosol] + H+ [periplasm] + Hexadecenoate (n-C16:1) [periplasm] → AMP [cytosol] + H+ [cytosol] + Hexadecenoyl-CoA (n-C16:1CoA) [cytosol] + Diphosphate [cytosol]. Fatty-acid-CoA ligase (hexadecenoate transport via vectoral Co-A coupling), no gene assigned.
- H2O + Hexadecenoyl-CoA (n-C16:1CoA) → Coenzyme A + H+ + Hexadecenoate (n-C16:1) in the cytosol. Fatty-acid-CoA thioesterase (hexadecenoate), no gene assigned.
- Acetyl-CoA + D-Glucosamine 1-phosphate → N-Acetyl-D-glucosamine 1-phosphate + Coenzyme A + H+ in the cytosol. Glucosamine-1-phosphate N-acetyltransferase (EC 2.3.1.157), encoded by WP_085435576.1.
- N-Acetyl-D-glucosamine 1-phosphate + H+ + UTP → Diphosphate + UDP-N-acetyl-D-glucosamine in the cytosol. UDP-N-acetylglucosamine diphosphorylase (EC 2.7.7.23), encoded by WP_085435576.1.
- Phosphoenolpyruvate + UDP-N-acetyl-D-glucosamine → Phosphate + UDP-N-acetyl-3-O-(1-carboxyvinyl)-D-glucosamine in the cytosol. UDP-N-acetylglucosamine 1-carboxyvinyltransferase (EC 2.5.1.7), encoded by WP_085436609.1.
- H+ + Nicotinamide adenine dinucleotide phosphate - reduced + UDP-N-acetyl-3-O-(1-carboxyvinyl)-D-glucosamine → Nicotinamide adenine dinucleotide phosphate + UDP-N-acetylmuramate in the cytosol. UDP-N-acetylenolpyruvoylglucosamine reductase (EC 1.3.1.98), encoded by WP_085434479.1.
- L-Alanine + ATP + UDP-N-acetylmuramate → ADP + H+ + Phosphate + UDP-N-acetylmuramoyl-L-alanine in the cytosol. UDP-N-acetylmuramoyl-L-alanine synthetase (EC 6.3.2.8), encoded by WP_085434543.1.
- ATP + D-Glutamate + UDP-N-acetylmuramoyl-L-alanine → ADP + H+ + Phosphate + UDP-N-acetylmuramoyl-L-alanyl-D-glutamate in the cytosol. UDP-N-acetylmuramoyl-L-alanyl-D-glutamate synthetase (EC 6.3.2.9), encoded by WP_085435824.1.
- Meso-2,6-Diaminoheptanedioate + ATP + UDP-N-acetylmuramoyl-L-alanyl-D-glutamate → ADP + H+ + Phosphate + UDP-N-acetylmuramoyl-L-alanyl-D-gamma-glutamyl-meso-2,6-diaminopimelate in the cytosol. UDP-N-acetylmuramoyl-L-alanyl-D-glutamyl-meso-2,6-diaminopimelate synthetase (EC 6.3.2.13), encoded by WP_085434030.1 or WP_085434943.1.
- CTP + D-Glucose 1-phosphate + H+ ⇌ Diphosphate + CDP-glucose in the cytosol. Alpha-D-glucose cytidylyltransferase (EC 2.7.7.33), encoded by WP_085432541.1.
- CDP-glucose → H2O + CDP-4-dehydro-6-deoxy-D-glucose in the cytosol. CDP glucose 4 6 dehydratase (EC 4.2.1.45), no gene assigned.
- H+ + Nicotinamide adenine dinucleotide - reduced + CDP-4-dehydro-6-deoxy-D-glucose → H2O + Nicotinamide adenine dinucleotide + CDP-4-dehydro-3-6-dideoxy-D-glucose in the cytosol. CDP 4 dehydro 6 deoxyglucose reductase, no gene assigned.
- H+ + Nicotinamide adenine dinucleotide - reduced + CDP-4-dehydro-3-6-dideoxy-D-glucose → Nicotinamide adenine dinucleotide + CDP-abequose in the cytosol. CDP abequose synthase, no gene assigned.
- CDP-abequose + Undecaprenyl diphosphate galactose-rhamnose-mannose → CDP + H+ + Undecaprenyl diphosphate galactose-rhamnose-mannose-abequose in the cytosol. Abequosyl transferase, no gene assigned.
- Acetyl-CoA + Undecaprenyl diphosphate galactose-rhamnose-mannose-abequose → Coenzyme A + Undecaprenyl diphosphate galactose-rhamnose-mannose-abequose-acetyl in the cytosol. O-antigen Acetyl-Transferase, no gene assigned.
- DTTP + D-Glucose 1-phosphate + H+ → DTDPglucose + Diphosphate in the cytosol. Glucose-1-phosphate thymidylyltransferase (EC 2.7.7.24), encoded by WP_085432541.1 or WP_085433828.1.
- DTDPglucose → DTDP-4-dehydro-6-deoxy-D-glucose + H2O in the cytosol. DTDPglucose 4,6-dehydratase (EC 4.2.1.46), encoded by WP_085433826.1 or WP_085433827.1 or WP_085436545.1.
- DTDP-4-dehydro-6-deoxy-D-glucose → DTDP-4-dehydro-6-deoxy-L-mannose in the cytosol. DTDP-4-dehydrorhamnose 3,5-epimerase (EC 5.1.3.13), encoded by WP_085432929.1.
- DTDP-4-dehydro-6-deoxy-L-mannose + H+ + Nicotinamide adenine dinucleotide phosphate - reduced → DTDP-L-rhamnose + Nicotinamide adenine dinucleotide phosphate in the cytosol. DTDP-4-dehydrorhamnose reductase (EC 1.1.1.133), encoded by WP_085436549.1.
- DTDP-L-rhamnose + Undecaprenyl diphosphate galactose → DTDP + H+ + Undecaprenyl diphosphate galactose-rhamnose in the cytosol. Rhamnosyl transferase, no gene assigned.
- GDP-D-mannose + Undecaprenyl diphosphate galactose-rhamnose → GDP + H+ + Undecaprenyl diphosphate galactose-rhamnose-mannose in the cytosol. Mannosyl transferase, no gene assigned.
- D-Glucose 1-phosphate + H+ + UTP → Diphosphate + UDPglucose in the cytosol. UTP-glucose-1-phosphate uridylyltransferase (irreversible) (EC 2.7.7.9), encoded by WP_085436547.1.
- H2O + 2 Nicotinamide adenine dinucleotide + UDPglucose → 3 H+ + 2 Nicotinamide adenine dinucleotide - reduced + UDP-D-glucuronate in the cytosol. UDPglucose 6-dehydrogenase (EC 1.1.1.22), encoded by WP_085435099.1.
- D-Fructose 6-phosphate + L-Glutamine → D-Glucosamine 6-phosphate + L-Glutamate in the cytosol. Glutamine-fructose-6-phosphate transaminase (EC 2.6.1.16), encoded by WP_085436239.1.
- D-Glucosamine 1-phosphate ⇌ D-Glucosamine 6-phosphate in the cytosol. Phosphoglucosamine mutase (EC 5.4.2.10), encoded by WP_085433857.1.
- D-Glutamate ⇌ L-Glutamate in the cytosol. Glutamate racemase (EC 5.1.1.3), encoded by WP_085433023.1 or WP_085434363.1.
- H2O + 1D-myo-Inositol 1-phosphate → Myo-Inositol + Phosphate in the cytosol. Myo-inositol 1-phosphatase (EC 3.1.3.25), encoded by WP_085432583.1 or WP_085434260.1.
- H2O + Undecaprenyl diphosphate → H+ + Phosphate + Undecaprenyl phosphate in the cytosol. Undecaprenyl-diphosphatase, encoded by WP_085432941.1.
- 2 H+ + Undecaprenyl phosphate + UDPgalactose → UMP + Undecaprenyl diphosphate galactose in the cytosol. Undecaprenol-phosphate galactosephosphotransferase, no gene assigned.
- GDP-D-mannose + H2O → GMP + 2 H+ + D-Mannose 1-phosphate in the cytosol. GDP-mannose phyrophosphatase (EC 3.6.1.21), no gene assigned.
- GDP + H+ + D-Mannose 1-phosphate → GDP-D-mannose + Phosphate in the cytosol. Mannose-1-phosphate guanylyltransferase (GDP) (EC 2.7.7.22), encoded by WP_085433372.1 or WP_085433419.1 or WP_085433530.1.